Pathway: Lysine biosynthesis - Mycobacterium lacus
KEGG pathway mlj00300
Organism: Mycobacterium lacus (Prokaryotes > Bacteria > Actinomycetota > Mycobacterium)
Projected from a reference pathway through KEGG orthologs, so not all of it need apply to this organism.
Only part of this genome's gene assignments is listed here.
Class: Metabolism > Amino acid metabolism

[Lysine biosynthesis, succinyl-DAP pathway, aspartate => lysine (module M00016, complete in this genome)]
1) L-Aspartate => 4-Phospho-L-aspartate. ATP + L-Aspartate <=> ADP + 4-Phospho-L-aspartate (R00480, EC 2.7.2.4). Catalysed by aspartate kinase: ask (MLAC_45660).
2) 4-Phospho-L-aspartate => L-Aspartate 4-semialdehyde. L-Aspartate 4-semialdehyde + Orthophosphate + NADP+ <=> 4-Phospho-L-aspartate + NADPH + H+ (R02291, EC 1.2.1.11). Catalysed by aspartate-semialdehyde dehydrogenase: asd (MLAC_45670).
3) L-Aspartate 4-semialdehyde => (2S,4S)-4-Hydroxy-2,3,4,5-tetrahydrodipicolinate. L-Aspartate 4-semialdehyde + Pyruvate <=> (2S,4S)-4-Hydroxy-2,3,4,5-tetrahydrodipicolinate + H2O (R10147, EC 4.3.3.7). Catalysed by 4-hydroxy-tetrahydrodipicolinate synthase: MLAC_10230, dapA (MLAC_26830).
4) (2S,4S)-4-Hydroxy-2,3,4,5-tetrahydrodipicolinate => 2,3,4,5-Tetrahydrodipicolinate. 2,3,4,5-Tetrahydrodipicolinate + NAD+ + H2O <=> (2S,4S)-4-Hydroxy-2,3,4,5-tetrahydrodipicolinate + NADH + H+ (R04198, EC 1.17.1.8). Catalysed by 4-hydroxy-tetrahydrodipicolinate reductase: dapB_3 (MLAC_27040). Alternatively: 2,3,4,5-Tetrahydrodipicolinate + NADP+ + H2O <=> (2S,4S)-4-Hydroxy-2,3,4,5-tetrahydrodipicolinate + NADPH + H+ (R04199, EC 1.17.1.8). Catalysed by 4-hydroxy-tetrahydrodipicolinate reductase: dapB_3.
5) 2,3,4,5-Tetrahydrodipicolinate => N-Succinyl-2-L-amino-6-oxoheptanedioate. Succinyl-CoA + 2,3,4,5-Tetrahydrodipicolinate + H2O <=> CoA + N-Succinyl-2-L-amino-6-oxoheptanedioate (R04365, EC 2.3.1.117). Catalysed by 2,3,4,5-tetrahydropyridine-2,6-dicarboxylate N-succinyltransferase: dapD (MLAC_08290).
6) N-Succinyl-2-L-amino-6-oxoheptanedioate <=> N-Succinyl-LL-2,6-diaminoheptanedioate. N-Succinyl-LL-2,6-diaminoheptanedioate + 2-Oxoglutarate <=> N-Succinyl-2-L-amino-6-oxoheptanedioate + L-Glutamate (R04475, EC 2.6.1.17). Catalysed by acetylornithine/N-succinyldiaminopimelate aminotransferase: argD (MLAC_15510); N-succinyldiaminopimelate aminotransferase: MLAC_03410.
7) N-Succinyl-LL-2,6-diaminoheptanedioate => LL-2,6-Diaminoheptanedioate. N-Succinyl-LL-2,6-diaminoheptanedioate + H2O <=> Succinate + LL-2,6-Diaminoheptanedioate (R02734, EC 3.5.1.18). Catalysed by succinyl-diaminopimelate desuccinylase: dapE (MLAC_08320).
8) LL-2,6-Diaminoheptanedioate <=> meso-2,6-Diaminoheptanedioate (R02735, EC 5.1.1.7). Catalysed by diaminopimelate epimerase: dapF (MLAC_26580).
9) meso-2,6-Diaminoheptanedioate => L-Lysine. meso-2,6-Diaminoheptanedioate <=> L-Lysine + CO2 (R00451, EC 4.1.1.20). Catalysed by diaminopimelate decarboxylase: MLAC_02500, lysA (MLAC_09610).

[Further reactions]
meso-2,6-Diaminoheptanedioate => UDP-N-acetylmuramoyl-L-alanyl-gamma-D-glutamyl-meso-2,6-diaminopimelate. ATP + UDP-N-acetylmuramoyl-L-alanyl-D-glutamate + meso-2,6-Diaminoheptanedioate <=> ADP + Orthophosphate + UDP-N-acetylmuramoyl-L-alanyl-gamma-D-glutamyl-meso-2,6-diaminopimelate (R02788, EC 6.3.2.13). Catalysed by UDP-N-acetylmuramoyl-L-alanyl-D-glutamate--2,6-diaminopimelate ligase: murE (MLAC_21640).
UDP-N-acetylmuramoyl-L-alanyl-gamma-D-glutamyl-meso-2,6-diaminopimelate => UDP-N-acetylmuramoyl-L-alanyl-D-glutamyl-6-carboxy-L-lysyl-D-alanyl-D-alanine. ATP + UDP-N-acetylmuramoyl-L-alanyl-gamma-D-glutamyl-meso-2,6-diaminopimelate + D-Alanyl-D-alanine <=> ADP + Orthophosphate + UDP-N-acetylmuramoyl-L-alanyl-D-glutamyl-6-carboxy-L-lysyl-D-alanyl-D-alanine (R04617, EC 6.3.2.10). Catalysed by UDP-N-acetylmuramoyl-tripeptide--D-alanyl-D-alanine ligase: murF (MLAC_21630).
L-Homoserine <=> L-Aspartate 4-semialdehyde. L-Homoserine + NAD+ <=> L-Aspartate 4-semialdehyde + NADH + H+ (R01773, EC 1.1.1.3). Catalysed by homoserine dehydrogenase: hom (MLAC_09620).
L-Homoserine <=> L-Aspartate 4-semialdehyde. L-Homoserine + NADP+ <=> L-Aspartate 4-semialdehyde + NADPH + H+ (R01775, EC 1.1.1.3). Catalysed by homoserine dehydrogenase: hom.

[Modules complete in this genome]
Lysine biosynthesis, succinyl-DAP pathway, aspartate => lysine (M00016)
